Organism: Tenacibaculum lutimaris. Proteins placed by automatic annotation (unreviewed entries).

Member: N-acetylmuramic acid 6-phosphate etherase (EC 4.2.1.126). Genes: murQ (C8N26_1956, A0A420E0Y2)
  N-acetyl-D-muramate 6-phosphate + H2O = N-acetyl-D-glucosamine 6-phosphate + (R)-lactate [RHEA:26410]

Pathway: N-acetylmuramate degradation (amino-sugar metabolism) in Tenacibaculum lutimaris.
